16bestgem Ascophyllum nodosum MALE: L-ascorbate biosynthesis I (L-galactose pathway)
Organism: Ascophyllum nodosum
4 reactions and 12 genes.

1. GLDHase
   L-galactono-1,4-lactone + 2 an oxidized c-type cytochrome → L-ascorbate + 2 a reduced c-type cytochrome + 3 H+  (cytosol)
   Genes: (A_nodosum_M_contig19_108_2) or (A_nodosum_M_contig1138_1_1 and A_nodosum_M_contig510_18_1 and A_nodosum_M_contig1849_13_1) or (A_nodosum_M_contig1849_13_1) or (A_nodosum_M_contig1138_1_1 and A_nodosum_M_contig510_18_1) or (A_nodosum_M_contig409_21_1)

2. GDPmannose 3,5-epimerase
   GDP-α-D-mannose → GDP-β-L-galactose  (cytosol)
   Genes: (A_nodosum_M_contig1139_18_2) or (A_nodosum_M_contig80_22_2)

3. GDP-L-galactose phosphorylase
   GDP-β-L-galactose + phosphate → H+ + GDP + β-L-galactose 1-phosphate  (cytosol)
   Genes: (A_nodosum_M_contig223_19_1) or (A_nodosum_M_contig223_21_2) or (A_nodosum_M_contig223_21_2 and A_nodosum_M_contig223_19_1)

4. RXNQT-4142
   β-L-galactose 1-phosphate + H2O → L-galactopyranose + phosphate  (cytosol)
   Genes: (A_nodosum_M_contig262_36_1) or (A_nodosum_M_contig354_35_2 and A_nodosum_M_contig992_10_1)

Genes: A_nodosum_M_contig19_108_2, A_nodosum_M_contig1138_1_1, A_nodosum_M_contig510_18_1, A_nodosum_M_contig1849_13_1, A_nodosum_M_contig409_21_1, A_nodosum_M_contig1139_18_2, A_nodosum_M_contig80_22_2, A_nodosum_M_contig223_19_1, A_nodosum_M_contig223_21_2, A_nodosum_M_contig262_36_1, A_nodosum_M_contig354_35_2, A_nodosum_M_contig992_10_1